Tricarboxylic acid cycle in Scaptodrosophila lebanonensis

Class: Carbohydrate metabolism. Proteins placed by automatic annotation (unreviewed entries).

Sub-pathway: isocitrate from oxaloacetate
Step 1 of 2: citrate synthase (unknown stereospecificity) (EC 2.3.3.16); citrate (Si)-synthase (EC 2.3.3.1). Genes: LOC115629792 (A0A6J2U0H8)
  oxaloacetate + acetyl-CoA + H2O = citrate + CoA + H(+) [RHEA:16845]
Step 2 of 2: aconitate hydratase (EC 4.2.1.3). Genes: LOC115628582 (A0A6J2TVP7)
  citrate = D-threo-isocitrate [RHEA:10336]

Sub-pathway: succinate from succinyl-CoA (ligase route)
Step 1 of 1: succinate--CoA ligase (ADP-forming) (EC 6.2.1.5); succinate--CoA ligase (GDP-forming) (EC 6.2.1.4). Genes: LOC115624347 (A0A6J2TFT1), LOC115627291 (A0A6J2TUG7), LOC115632944 (A0A6J2UD77)
  succinate + ATP + CoA = succinyl-CoA + ADP + phosphate [RHEA:17661]
  GTP + succinate + CoA = succinyl-CoA + GDP + phosphate [RHEA:22120]
Step 1 of 1: succinate--CoA ligase (GDP-forming) (EC 6.2.1.4). Genes: LOC115622685 (A0A6J2TB30)
  GTP + succinate + CoA = succinyl-CoA + GDP + phosphate [RHEA:22120]

Sub-pathway: fumarate from succinate (eukaryal route)
Step 1 of 1: succinate dehydrogenase (EC 1.3.5.1). Genes: LOC115623225 (A0A6J2TEB0), LOC115625171 (A0A6J2TKH3), LOC115629425 (A0A6J2U2N3), LOC115633274 (A0A6J2UEG0)
  a quinone + succinate = fumarate + a quinol [RHEA:40523]

Not placed at a step:
Other members. Genes: LOC115632636 (A0A6J2UB41), LOC115632635 (A0A6J2UBI2), LOC115633252 (A0A6J2UDR8), LOC115632792 (A0A6J2UER4), LOC115633251 (A0A6J2UH84)
